Organism: Sporolactobacillus laevolacticus DSM 442. Proteins placed by automatic annotation (unreviewed entries).

Sub-pathway: phosphatidylglycerol from CDP-diacylglycerol
Step 1 of 2: CDP-diacylglycerol--glycerol-3-phosphate 1-phosphatidyltransferase (EC 2.7.8.5). Genes: P343_02680 (V6J1G7)
  a CDP-1,2-diacyl-sn-glycerol + sn-glycerol 3-phosphate = a 1,2-diacyl-sn-glycero-3-phospho-(1'-sn-glycero-3'-phosphate) + CMP + H(+) [RHEA:12593]

Not placed at a step:
Other members. Genes: P343_15445 (V6IUQ5)

Pathway: phosphatidylglycerol biosynthesis (phospholipid metabolism) in Sporolactobacillus laevolacticus DSM 442.
